Organism: Theobroma cacao
Source: PlantRegMap
Method: promoter scan with the factor's binding motif, no further support

Genes with the motif in their promoter (449):
Thecc1EG031315, Thecc1EG041646, Thecc1EG018741, Thecc1EG012331, Thecc1EG001669, Thecc1EG010916, Thecc1EG006358, Thecc1EG029232, Thecc1EG042287, Thecc1EG027783, Thecc1EG000026, Thecc1EG046699, Thecc1EG018081, Thecc1EG029150, Thecc1EG011593, Thecc1EG010224, Thecc1EG021183, Thecc1EG017065, Thecc1EG033832, Thecc1EG028869, Thecc1EG006964, Thecc1EG028434, Thecc1EG036273, Thecc1EG004506, Thecc1EG046698,
Thecc1EG019661, Thecc1EG004029, Thecc1EG006989, Thecc1EG041778, Thecc1EG010703, Thecc1EG019454, Thecc1EG031185, Thecc1EG030584, Thecc1EG040958, Thecc1EG042405, Thecc1EG040944, Thecc1EG022296, Thecc1EG038909, Thecc1EG019125, Thecc1EG029799, Thecc1EG014685, Thecc1EG030767, Thecc1EG043212, Thecc1EG037482, Thecc1EG028914, Thecc1EG026453, Thecc1EG020236, Thecc1EG006066, Thecc1EG042992, Thecc1EG041145,
Thecc1EG039194, Thecc1EG020785, Thecc1EG024825, Thecc1EG046993, Thecc1EG012815, Thecc1EG019314, Thecc1EG026654, Thecc1EG035019, Thecc1EG026972, Thecc1EG044663, Thecc1EG007399, Thecc1EG030505, Thecc1EG037798, Thecc1EG021820, Thecc1EG037590, Thecc1EG038960, Thecc1EG018737, Thecc1EG037517, Thecc1EG029805, Thecc1EG020151, Thecc1EG026982, Thecc1EG005194, Thecc1EG000133, Thecc1EG021906, Thecc1EG041989,
Thecc1EG012703, Thecc1EG022446, Thecc1EG033898, Thecc1EG026005, Thecc1EG012332, Thecc1EG025853, Thecc1EG011315, Thecc1EG029879, Thecc1EG026029, Thecc1EG007015, Thecc1EG033157, Thecc1EG029516, Thecc1EG017598, Thecc1EG013222, Thecc1EG029515, Thecc1EG013824, Thecc1EG035566, Thecc1EG001581, Thecc1EG031348, Thecc1EG000901, Thecc1EG046847, Thecc1EG012794, Thecc1EG033945, Thecc1EG006626, Thecc1EG008624,
Thecc1EG006603, Thecc1EG039203, Thecc1EG004899, Thecc1EG014119, Thecc1EG010932, Thecc1EG031287, Thecc1EG015668, Thecc1EG011728, Thecc1EG027139, Thecc1EG012003, Thecc1EG007324, Thecc1EG021657, Thecc1EG025750, Thecc1EG005621, Thecc1EG035011, Thecc1EG020564, Thecc1EG002183, Thecc1EG044388, Thecc1EG007674, Thecc1EG030235, Thecc1EG031700, Thecc1EG021447, Thecc1EG033836, Thecc1EG001789, Thecc1EG003963,
Thecc1EG019313, Thecc1EG001592, Thecc1EG042905, Thecc1EG038149, Thecc1EG028126, Thecc1EG043328, Thecc1EG020719, Thecc1EG029624, Thecc1EG042286, Thecc1EG033837, Thecc1EG035532, Thecc1EG038810, Thecc1EG030676, Thecc1EG012342, Thecc1EG037773, Thecc1EG021126, Thecc1EG004921, Thecc1EG036804, Thecc1EG001233, Thecc1EG034727, Thecc1EG027083, Thecc1EG001715, Thecc1EG001706, Thecc1EG025244, Thecc1EG037888,
Thecc1EG041490, Thecc1EG030182, Thecc1EG010924, Thecc1EG016107, Thecc1EG027202, Thecc1EG038199, Thecc1EG021280, Thecc1EG029086, Thecc1EG026297, Thecc1EG037541, Thecc1EG024322, Thecc1EG002268, Thecc1EG040416, Thecc1EG036876, Thecc1EG006309, Thecc1EG008278, Thecc1EG020098, Thecc1EG020345, Thecc1EG018029, Thecc1EG006348, Thecc1EG014909, Thecc1EG010333, Thecc1EG021848, Thecc1EG037251, Thecc1EG041002,
Thecc1EG024084, Thecc1EG022306, Thecc1EG038392, Thecc1EG040183, Thecc1EG006303, Thecc1EG002459, Thecc1EG041079, Thecc1EG027201, Thecc1EG040331, Thecc1EG025729, Thecc1EG044170, Thecc1EG017467, Thecc1EG032434, Thecc1EG020744, Thecc1EG037848, Thecc1EG014825, Thecc1EG026176, Thecc1EG026115, Thecc1EG035166, Thecc1EG003965, Thecc1EG044856, Thecc1EG017020, Thecc1EG043322, Thecc1EG033153, Thecc1EG034287,
Thecc1EG037999, Thecc1EG012998, Thecc1EG037726, Thecc1EG011308, Thecc1EG032283, Thecc1EG017051, Thecc1EG021722, Thecc1EG022428, Thecc1EG046838, Thecc1EG001909, Thecc1EG022974, Thecc1EG013481, Thecc1EG034690, Thecc1EG034845, Thecc1EG009148, Thecc1EG017117, Thecc1EG038114, Thecc1EG020274, Thecc1EG046999, Thecc1EG025033, Thecc1EG009476, Thecc1EG001135, Thecc1EG011909, Thecc1EG026515, Thecc1EG035458,
Thecc1EG029815, Thecc1EG028001, Thecc1EG012909, Thecc1EG016994, Thecc1EG033523, Thecc1EG009591, Thecc1EG031622, Thecc1EG031132, Thecc1EG034554, Thecc1EG022403, Thecc1EG016162, Thecc1EG015020, Thecc1EG012034, Thecc1EG027555, Thecc1EG007763, Thecc1EG012983, Thecc1EG017092, Thecc1EG029286, Thecc1EG018765, Thecc1EG030198, Thecc1EG045032, Thecc1EG029940, Thecc1EG016458, Thecc1EG046219, Thecc1EG011686,
Thecc1EG018688, Thecc1EG040754, Thecc1EG011621, Thecc1EG024815, Thecc1EG011561, Thecc1EG000775, Thecc1EG046852, Thecc1EG002902, Thecc1EG012188, Thecc1EG014258, Thecc1EG037733, Thecc1EG021738, Thecc1EG002613, Thecc1EG026376, Thecc1EG026979, Thecc1EG020551, Thecc1EG046680, Thecc1EG026738, Thecc1EG020798, Thecc1EG001577, Thecc1EG027306, Thecc1EG000962, Thecc1EG004444, Thecc1EG013880, Thecc1EG036385,
Thecc1EG019539, Thecc1EG039334, Thecc1EG011679, Thecc1EG025653, Thecc1EG042236, Thecc1EG021223, Thecc1EG018954, Thecc1EG044745, Thecc1EG046839, Thecc1EG012181, Thecc1EG014623, Thecc1EG006925, Thecc1EG035035, Thecc1EG031392, Thecc1EG041687, Thecc1EG044669, Thecc1EG011316, Thecc1EG011991, Thecc1EG037352, Thecc1EG046346, Thecc1EG016449, Thecc1EG013948, Thecc1EG027727, Thecc1EG011702, Thecc1EG026750,
Thecc1EG030199, Thecc1EG006067, Thecc1EG002901, Thecc1EG031572, Thecc1EG018740, Thecc1EG043735, Thecc1EG026143, Thecc1EG025525, Thecc1EG004222, Thecc1EG003573, Thecc1EG044855, Thecc1EG006681, Thecc1EG007270, Thecc1EG015021, Thecc1EG012107, Thecc1EG005108, Thecc1EG006017, Thecc1EG016902, Thecc1EG037348, Thecc1EG011701, Thecc1EG041284, Thecc1EG026140, Thecc1EG002400, Thecc1EG016316, Thecc1EG027897,
Thecc1EG045124, Thecc1EG043490, Thecc1EG011112, Thecc1EG021903, Thecc1EG037991, Thecc1EG020550, Thecc1EG046300, Thecc1EG006202, Thecc1EG045079, Thecc1EG039626, Thecc1EG036367, Thecc1EG030837, Thecc1EG017365, Thecc1EG007654, Thecc1EG044711, Thecc1EG016241, Thecc1EG006181, Thecc1EG026658, Thecc1EG004833, Thecc1EG030181, Thecc1EG042116, Thecc1EG007427, Thecc1EG014447, Thecc1EG006723, Thecc1EG025034,
Thecc1EG004517, Thecc1EG014622, Thecc1EG031579, Thecc1EG010397, Thecc1EG029213, Thecc1EG022852, Thecc1EG005856, Thecc1EG016435, Thecc1EG036023, Thecc1EG029256, Thecc1EG024601, Thecc1EG006877, Thecc1EG044173, Thecc1EG005444, Thecc1EG007717, Thecc1EG029941, Thecc1EG014305, Thecc1EG012070, Thecc1EG016895, Thecc1EG042024, Thecc1EG005034, Thecc1EG038085, Thecc1EG017107, Thecc1EG019691, Thecc1EG014782,
Thecc1EG013936, Thecc1EG002524, Thecc1EG026114, Thecc1EG030743, Thecc1EG015642, Thecc1EG018355, Thecc1EG037420, Thecc1EG039298, Thecc1EG042739, Thecc1EG013384, Thecc1EG037013, Thecc1EG007704, Thecc1EG041893, Thecc1EG006640, Thecc1EG042793, Thecc1EG034378, Thecc1EG040618, Thecc1EG029059, Thecc1EG000949, Thecc1EG034669, Thecc1EG015251, Thecc1EG037250, Thecc1EG014819, Thecc1EG041280, Thecc1EG037652,
Thecc1EG011908, Thecc1EG003181, Thecc1EG000653, Thecc1EG014752, Thecc1EG017187, Thecc1EG029062, Thecc1EG036384, Thecc1EG025946, Thecc1EG034850, Thecc1EG013879, Thecc1EG030173, Thecc1EG016989, Thecc1EG029818, Thecc1EG037734, Thecc1EG006132, Thecc1EG042250, Thecc1EG016569, Thecc1EG004867, Thecc1EG011528, Thecc1EG023856, Thecc1EG041676, Thecc1EG012189, Thecc1EG015513, Thecc1EG017438, Thecc1EG033188,
Thecc1EG025480, Thecc1EG000018, Thecc1EG013400, Thecc1EG005455, Thecc1EG028083, Thecc1EG041884, Thecc1EG031142, Thecc1EG037599, Thecc1EG037328, Thecc1EG005908, Thecc1EG031450, Thecc1EG007666, Thecc1EG007691, Thecc1EG026584, Thecc1EG043239, Thecc1EG034991, Thecc1EG042731, Thecc1EG042994, Thecc1EG030894, Thecc1EG006238, Thecc1EG007647, Thecc1EG004776, Thecc1EG024651, Thecc1EG012367

Regulon: Thecc1EG005269 targets
